One subsystem of EMBL GEMs Thermotoga profunda AZM34c06, a genome-scale metabolic model of Thermotoga profunda AZM34c06: 10 reactions and 9 genes.
The model file names no subsystems; reactions are grouped by the subsystem or pathway that their identifiers have in BiGG, VMH, KEGG or MetaCyc, so a group may be only a fragment of its pathway.

1. Aspartate kinase, EC 2.7.2.4
   L-Aspartate + ATP <=> 4-Phospho-L-aspartate + ADP  (cytosol)
   Genes: WP_041081873.1

2. L-allo-threonine dehydrogenase, EC 1.1.1.381
   L-Allo-threonine + NADP+ <=> L-2-Amino-3-oxobutanoate + H+ + NADPH  (cytosol)

3. Homoserine dehydrogenase (NADPH), EC 1.1.1.3
   L-Homoserine + NADP+ <=> L-Aspartate 4-semialdehyde + H+ + NADPH  (cytosol)
   Genes: WP_041081873.1

4. Dihydrodipicolinate synthase
   L-Aspartate 4-semialdehyde + Pyruvate => 2,3-Dihydrodipicolinate + H+ + 2 H2O  (cytosol)
   Genes: WP_041083790.1 or WP_052465233.1

5. Dihydrodipicolinate reductase (NADPH), EC 1.3.1.26
   2,3-Dihydrodipicolinate + H+ + NADPH => NADP+ + 2,3,4,5-Tetrahydrodipicolinate  (cytosol)

6. Tetrahydrodipicolinate succinylase, EC 2.3.1.117
   H2O + Succinyl-CoA + 2,3,4,5-Tetrahydrodipicolinate => CoA + N-Succinyl-2-L-amino-6-oxoheptanedioate  (cytosol)

7. Succinyldiaminopimelate transaminase, EC 2.6.1.17
   2-Oxoglutarate + N-Succinyl-LL-2,6-diaminoheptanedioate <=> L-Glutamate + N-Succinyl-2-L-amino-6-oxoheptanedioate  (cytosol)
   Genes: WP_041081142.1 or WP_041083788.1

8. Succinyl-diaminopimelate desuccinylase, EC 3.5.1.18
   H2O + N-Succinyl-LL-2,6-diaminoheptanedioate => LL-2,6-Diaminoheptanedioate + Succinate  (cytosol)
   Genes: WP_041081992.1 or WP_041083834.1

9. Diaminopimelate epimerase, EC 5.1.1.7
   LL-2,6-Diaminoheptanedioate <=> Meso-2,6-Diaminoheptanedioate  (cytosol)
   Genes: WP_041084425.1

10. Diaminopimelate decarboxylase, EC 4.1.1.20
   Meso-2,6-Diaminoheptanedioate + H+ => CO2 + L-Lysine  (cytosol)
   Genes: WP_041081047.1

Genes: WP_041081873.1, WP_041081047.1, WP_041084425.1, WP_041083790.1, WP_052465233.1, WP_041081992.1, WP_041083834.1, WP_041081142.1, WP_041083788.1

Subsystem: Threonine and Lysine Metabolism